A KEGG organism pathway
Organism: Meriones unguiculatus (Mongolian gerbil) (Eukaryotes > Animals > Mammals > Rodents)
Genes are placed on KEGG's reference pathway by orthology. The organism may not use every step.

## Reaction sequence 1 (genes listed for only part of it)
1) L-Aspartate => Iminoaspartate. L-Aspartate + NAD+ <=> Iminoaspartate + NADH + H+ (R07410, EC 1.4.1.21). Catalysed by aspartate dehydrogenase: Aspdh (110546841). Alternatively: L-Aspartate + NADP+ <=> Iminoaspartate + NADPH + H+ (R07407, EC 1.4.1.21). Catalysed by aspartate dehydrogenase: Aspdh.
2) Iminoaspartate => Quinolinate. Reaction R04292. No gene is listed for this step.
3) Quinolinate => Nicotinate D-ribonucleotide. Nicotinate D-ribonucleotide + Diphosphate + CO2 <=> Quinolinate + 5-Phospho-alpha-D-ribose 1-diphosphate (R03348, EC 2.4.2.19). Catalysed by nicotinate-nucleotide pyrophosphorylase (carboxylating): Qprt (110547983).
4) Nicotinate D-ribonucleotide <=> Deamino-NAD+. ATP + Nicotinate D-ribonucleotide <=> Diphosphate + Deamino-NAD+ (R03005, EC 2.7.7.1, 2.7.7.18). Catalysed by nicotinamide mononucleotide adenylyltransferase: Nmnat2 (110546199), Nmnat1 (110548143), Nmnat3 (110548391).
5) Deamino-NAD+ => NAD+. ATP + Deamino-NAD+ + L-Glutamine + H2O <=> AMP + Diphosphate + NAD+ + L-Glutamate (R00257, EC 6.3.5.1). Catalysed by NAD+ synthase (glutamine-hydrolysing): Nadsyn1 (110546812).

## Further reactions
- Nicotinate D-ribonucleotide <=> Nicotinate. Nicotinate D-ribonucleotide + Diphosphate + ADP + Orthophosphate <=> Nicotinate + 5-Phospho-alpha-D-ribose 1-diphosphate + ATP + H2O + H+ (R01724, EC 6.3.4.21). Catalysed by nicotinate phosphoribosyltransferase: Naprt (110563077).
- Nicotinate D-ribonucleotide => Nicotinate D-ribonucleoside. Nicotinate D-ribonucleotide + H2O <=> Nicotinate D-ribonucleoside + Orthophosphate (R03346, EC 3.1.3.5). Catalysed by 5'-nucleotidase: Nt5c1b (110542216), Nt5c (110547737), Nt5c1a (110549948), Nt5m (110549991), Nt5c2 (110556648), 110558864; 5'-nucleotidase: Nt5e (110558759).
- Nicotinate D-ribonucleoside <=> Nicotinate. Nicotinate D-ribonucleoside + Orthophosphate <=> Nicotinate + alpha-D-Ribose 1-phosphate + H+ (R02295, EC 2.4.2.1). Catalysed by purine-nucleoside phosphorylase: Pnp (110549710).
- Nicotinate D-ribonucleoside => Nicotinate D-ribonucleotide. Nicotinate D-ribonucleotide + ADP <=> Nicotinate D-ribonucleoside + ATP (R03347, EC 2.7.1.173). Catalysed by nicotinamide/nicotinate riboside kinase: Nmrk2 (110548541), Nmrk1 (110558147).
- Deamino-NAD+ => Nicotinate D-ribonucleotide. Deamino-NAD+ + H2O <=> AMP + Nicotinate D-ribonucleotide (R03004, EC 3.6.1.22, 3.6.1.9). Catalysed by ectonucleotide pyrophosphatase/phosphodiesterase family member 1/3: Enpp1 (110539863), Enpp3 (110553647); NAD+ diphosphatase: Nudt13 (110552006), Nudt12 (110565082).
- NAD+ => Nicotinamide. NAD+ + H2O <=> Nicotinamide + ADP-ribose (R00102, EC 3.2.2.5, 3.2.2.6). Catalysed by ADP-ribosyl cyclase 1: Cd38 (110559148); ADP-ribosyl cyclase 2: Bst1 (110559149); ADP-ribosyltransferase 2 / NAD+ glycohydrolase: 110550800; NAD(+) hydrolase SARM1: Sarm1 (110550156).
- Nicotinamide => 1-Methylnicotinamide. S-Adenosyl-L-methionine + Nicotinamide + H+ <=> S-Adenosyl-L-homocysteine + 1-Methylnicotinamide (R01269, EC 2.1.1.1). Catalysed by nicotinamide N-methyltransferase: Nnmt (110546484).
- 1-Methylnicotinamide => N1-Methyl-4-pyridone-5-carboxamide. 1-Methylnicotinamide + Oxygen + H2O <=> N1-Methyl-4-pyridone-5-carboxamide + Hydrogen peroxide + H+ (R04085, EC 1.2.3.1). Catalysed by aldehyde oxidase: 110559600, 110559602, 110559604, 110559605.
- 1-Methylnicotinamide => N1-Methyl-2-pyridone-5-carboxamide. 1-Methylnicotinamide + Oxygen + H2O <=> N1-Methyl-2-pyridone-5-carboxamide + Hydrogen peroxide + H+ (R08408, EC 1.2.3.1). Catalysed by aldehyde oxidase: 110559600, 110559602, 110559604, 110559605.
- NAD+ => Nicotinamide D-ribonucleotide. NAD+ + H2O <=> AMP + Nicotinamide D-ribonucleotide (R00103, EC 3.6.1.22, 3.6.1.9). Catalysed by ectonucleotide pyrophosphatase/phosphodiesterase family member 1/3: Enpp1, Enpp3; NAD+ diphosphatase: Nudt13, Nudt12.
- Nicotinamide D-ribonucleotide <=> NAD+. ATP + Nicotinamide D-ribonucleotide <=> Diphosphate + NAD+ (R00137, EC 2.7.7.1, 2.7.7.18). Catalysed by nicotinamide mononucleotide adenylyltransferase: Nmnat2, Nmnat1, Nmnat3.
- NAD+ => NADP+. ATP + NAD+ <=> ADP + NADP+ (R00104, EC 2.7.1.23). Catalysed by NAD+ kinase: Nadk2 (110542128), Nadk (110559948).
- NADP+ => Nicotinamide. NADP+ + Nicotinate <=> Nicotinamide + Nicotinic acid adenine dinucleotide phosphate (R00119, EC 2.4.99.20). Catalysed by ADP-ribosyl cyclase 1: Cd38; ADP-ribosyl cyclase 2: Bst1.
- NAD+ => Nicotinamide. NAD+ + Histone N6-acetyl-L-lysine + H2O <=> Nicotinamide + Histone-L-lysine + O-Acetyl-ADP-ribose + H+ (R10633, EC 2.3.1.286). Catalysed by NAD-dependent protein deacetylase sirtuin 1: Sirt1 (110554873); NAD-dependent protein deacetylase sirtuin 2: Sirt2 (110552523); NAD-dependent protein deacetylase sirtuin 3: Sirt3 (110553899); NAD-dependent protein deacetylase/lipoamidase sirtuin 4: Sirt4 (110545594); NAD-dependent protein deacetylase sirtuin 5: Sirt5 (110544304); NAD-dependent protein deacetylase sirtuin 6: Sirt6 (110548526); NAD-dependent protein deacetylase sirtuin 7: Sirt7 (110548838).
- NAD+ => Nicotinamide. NAD+ + Protein N6-acetyl-L-lysine + H2O <=> Nicotinamide + Protein lysine + O-Acetyl-ADP-ribose + H+ (R10634, EC 2.3.1.286). Catalysed by NAD-dependent protein deacetylase sirtuin 1: Sirt1; NAD-dependent protein deacetylase sirtuin 2: Sirt2; NAD-dependent protein deacetylase sirtuin 3: Sirt3; NAD-dependent protein deacetylase/lipoamidase sirtuin 4: Sirt4; NAD-dependent protein deacetylase sirtuin 5: Sirt5; NAD-dependent protein deacetylase sirtuin 6: Sirt6; NAD-dependent protein deacetylase sirtuin 7: Sirt7.
- NAD+ <=> NADP+. NADPH + NAD+ + H+ <=> NADP+ + NADH + H+ (R13176, EC 7.1.1.1). Catalysed by proton-translocating NAD(P)+ transhydrogenase: Nnt (110550443).
- Nicotinamide D-ribonucleotide <=> Nicotinamide. Nicotinamide D-ribonucleotide + Diphosphate <=> Nicotinamide + 5-Phospho-alpha-D-ribose 1-diphosphate (R01271, EC 2.4.2.12). Catalysed by nicotinamide phosphoribosyltransferase: Nampt (110553772).
- Nicotinamide D-ribonucleotide => Nicotinamide-beta-riboside. Nicotinamide D-ribonucleotide + H2O <=> Nicotinamide-beta-riboside + Orthophosphate (R02323, EC 3.1.3.5). Catalysed by 5'-nucleotidase: Nt5c1b, Nt5c, Nt5c1a, Nt5m, Nt5c2, 110558864; 5'-nucleotidase: Nt5e.
- Nicotinamide-beta-riboside <=> Nicotinamide. Nicotinamide-beta-riboside + Orthophosphate <=> Nicotinamide + alpha-D-Ribose 1-phosphate (R02294, EC 2.4.2.1). Catalysed by purine-nucleoside phosphorylase: Pnp.
- Nicotinamide-beta-riboside => Nicotinamide D-ribonucleotide. ATP + Nicotinamide-beta-riboside <=> ADP + Nicotinamide D-ribonucleotide (R02324, EC 2.7.1.22). Catalysed by nicotinamide/nicotinate riboside kinase: Nmrk2, Nmrk1.

This pathway is Nicotinate and nicotinamide metabolism - Meriones unguiculatus (Mongolian gerbil).
KEGG pathway mun00760
Class: Metabolism > Metabolism of cofactors and vitamins

## Modules complete in this genome
- NAD biosynthesis, tryptophan => quinolinate => NAD (M00912)
